Organism: Parahaliea maris. Proteins placed by automatic annotation (unreviewed entries).

Member: cysteine desulfurase (EC 2.8.1.7). Genes: iscS (FV139_04755, A0A5C9A5B9)
  (sulfur carrier)-H + L-cysteine = (sulfur carrier)-SH + L-alanine [RHEA:43892]

Pathway: iron-sulfur cluster biosynthesis (cofactor biosynthesis) in Parahaliea maris.
